1-deoxy-D-xylulose 5-phosphate biosynthesis in Brucella neotomae 5K33

Class: Metabolic intermediate biosynthesis. Proteins placed by automatic annotation (unreviewed entries).

Sub-pathway: 1-deoxy-D-xylulose 5-phosphate from D-glyceraldehyde 3-phosphate and pyruvate
Step 1 of 1: 1-deoxy-D-xylulose-5-phosphate synthase (EC 2.2.1.7). Genes: dxs (BANG_00753, A0A7U8K8S1)
  D-glyceraldehyde 3-phosphate + pyruvate + H(+) = 1-deoxy-D-xylulose 5-phosphate + CO2 [RHEA:12605]
